# Cell wall organisation > pectin > rhamnogalacturonan II > biosynthesis > 1,3-alpha-D-xylosyltransferase

Organism: Lotus japonicus
Source: MapMan bin assignment (MapMan store resource 543)

Genes assigned to this bin (1):
- lotjagi4g1v0019500

Identifier: 21.3.3.1.1
Parent bin: Cell wall organisation > pectin > rhamnogalacturonan II > biosynthesis
